Pathway: Benzoate degradation - Beijerinckia indica
KEGG pathway bid00362
Organism: Beijerinckia indica (Prokaryotes > Bacteria > Alphaproteobacteria > Beijerinckia)
Genes are placed on KEGG's reference pathway by orthology. The organism may not use every step.
Class: Metabolism > Xenobiotics biodegradation and metabolism

## Reactions
2-Oxo-2,3-dihydrofuran-5-acetate => 3-Oxoadipate. 2-Oxo-2,3-dihydrofuran-5-acetate + H2O <=> 3-Oxoadipate (R02991, EC 3.1.1.24). Catalysed by 3-oxoadipate enol-lactonase: Bind_2904.
Cyclohexane-1-carboxylate => trans-4-Hydroxycyclohexanecarboxylate. Cyclohexane-1-carboxylate + 2 Reduced ferredoxin + Oxygen + 2 H+ <=> trans-4-Hydroxycyclohexanecarboxylate + 2 Oxidized ferredoxin + H2O (R13327, EC 1.14.15.40). Catalysed by 3-phenylpropionate/trans-cinnamate dioxygenase ferredoxin reductase component: Bind_2488, Bind_2850; ferredoxin, 2Fe-2S: Bind_0539, Bind_1905, Bind_2346.
2-Hydroxymuconate <=> gamma-Oxalocrotonate (R03966, EC 5.3.2.6). Catalysed by 4-oxalocrotonate tautomerase: Bind_3691.
3-Oxoadipyl-CoA => Succinyl-CoA + Acetyl-CoA. Succinyl-CoA + Acetyl-CoA <=> CoA + 3-Oxoadipyl-CoA (R00829, EC 2.3.1.16). Catalysed by acetyl-CoA acyltransferase: Bind_1756.
2-Carboxy-2,5-dihydro-5-oxofuran-2-acetate <=> 2-Oxo-2,3-dihydrofuran-5-acetate. 2-Carboxy-2,5-dihydro-5-oxofuran-2-acetate <=> 2-Oxo-2,3-dihydrofuran-5-acetate + CO2 (R03470, EC 4.1.1.44). Catalysed by 4-carboxymuconolactone decarboxylase: Bind_1494, Bind_1761.
3-Hydroxypimeloyl-CoA => 3-Oxopimeloyl-CoA. 3-Hydroxypimeloyl-CoA + NAD+ <=> 3-Oxopimeloyl-CoA + NADH + H+ (R05305, EC 1.1.1.35). Catalysed by 3-hydroxyacyl-CoA dehydrogenase: Bind_1755, Bind_3269.
3-Oxopimeloyl-CoA => Glutaryl-CoA. 3-Oxopimeloyl-CoA + CoA <=> Glutaryl-CoA + Acetyl-CoA (R05586, EC 2.3.1.16). Catalysed by acetyl-CoA acyltransferase: Bind_1756.
(S)-3-Hydroxybutanoyl-CoA => Acetoacetyl-CoA. (S)-3-Hydroxybutanoyl-CoA + NADP+ <=> Acetoacetyl-CoA + NADPH + H+ (R01976, EC 1.1.1.157). Catalysed by 3-hydroxybutyryl-CoA dehydrogenase: Bind_3102.
Acetoacetyl-CoA => Acetyl-CoA. 2 Acetyl-CoA <=> CoA + Acetoacetyl-CoA (R00238, EC 2.3.1.16, 2.3.1.9). Catalysed by acetyl-CoA C-acetyltransferase: Bind_0427, Bind_3058; acetyl-CoA acyltransferase: Bind_1756.
